Organism: Populus trichocarpa
Source: PoplarCyc Gramene table (computationally predicted pathway/genome database)

Steps:
1. S-(2E,6E)-farnesyl-L-cysteine + dioxygen + H2O => (2E,6E)-farnesal + L-cysteine + hydrogen peroxide (EC 1.8.3.6)
   enzyme: prenylcysteine oxidase, encoded by GDPS-50413, GDPS-48769
2. (2E,6E)-farnesal + NADPH + H+ => (2E,6E)-farnesol + NADP+ (EC 1.1.1.216)
   no enzyme is linked to this step in the database
3. CTP + (2E,6E)-farnesol => CDP + (2E,6E)-farnesyl phosphate + H+ (EC 2.7.1.216)
   no enzyme is linked to this step in the database
4. (2E,6E)-farnesyl phosphate + CTP => (2E,6E)-farnesyl diphosphate + CDP (EC 2.7.4.32)
   no enzyme is linked to this step in the database

Genes (2): GDPS-50413, GDPS-48769

Pathway name: farnesylcysteine salvage pathway

Identifier: PWY-6577
Synonyms: farnesylcysteine detoxification pathway; (E,E)-farnesyl diphosphate biosynthesis II; all trans-farnesyl diphosphate biosynthesis II; farnesylcysteine from farnesylated protein salvage pathway
Pathway class: All-Trans-Farnesyl-PP-Biosynthesis; Detoxification
Evidence in the reference record: computational

Summary (from the reference record of this pathway):
Protein prenylation is an important regulatory modification that can often affect the ability of proteins to interact with membranes or other proteins. Through a series of successive reactions, prenylated proteins typically end up with a C-terminal cysteine residue bearing a farnesylcysteine or geranylgeranylcysteine methyl ester. Therefore, during the process of prenylated protein degradation, S-(2E,6E)-farnesyl-L-cysteine or all-trans-geranylgeranylcysteine are typically released [PMID 17425716, 19969520]. The pathway depicted here shows a way that these isoprenylcysteine compounds can be recycled for further use in the cell while preventing the accumulation of potentially dangerous substances. For instance, free S-(2E,6E)-farnesyl-L-cysteine can cause problems for cells by acting as a competitive inhibitor of regulatory isoprenylcysteine methyltransferases (ICMTs) that modify prenylated proteins [PMID 19969520]. And, 2-trans,-6-trans-farnesol can be toxic at high levels [PMID 10938345]. Meanwhile, (2E,6E)-farnesyl diphosphate is an important compound used for protein prenylation, sterol biosynthesis, and sesquiterpene biosynthesis [PMID 10557276]. Although this pathway has been hypothesized to occur in Arabidopsis thaliana col and other important enzymatic activities associated with the pathway have been detected in Nicotiana tabacum and Ipomoea batatas, there is no direct evidence for all of the enzymes present in the pathway in any one species. It is also unclear what other species this pathway is likely to exist in. Given the widespread occurence of prenylated proteins and biosynthetic pathways that utilize (2E,6E)-farnesyl diphosphate in the plant kingdom, numerous plant species may use this pathway. However, there are alternative mechanisms for metabolizing S-(2E,6E)-farnesyl-L-cysteine and farnesylcysteine methyl esters that depend on the activity of flavin-dependent monooxygenases or cysteine Β-lyases shown to exist in pigs and rats [PMID 8199308, 2318851] which may also exist in some plants. Yeast also certainly generate farnesylated proteins [PMID 1917931], but the fate of S-(2E,6E)-farnesyl-L-cysteine and farnesylcysteine methyl esters in fungi is unknown. Currently, there is no evidence for the existence of this pathway in prokaryotes. Interestingly, blocks in early steps in this pathway can affect biological processes that depend on protein prenylation. For instance, abscisic acid (ABA)-mediated signaling in Arabidopsis thaliana col involves the targeted methylation of the farnesylcysteine residue on prenylated proteins via isoprenylcysteine methyltransferases (ICMTs). Normal ABA signaling is disrupted when mutants with lowered farnesylcysteine lyase activity have elevated levels of free S-(2E,6E)-farnesyl-L-cysteine that acts as a competitive inhibitor of ICMTs [PMID 17425716, 19969520].
